Organism: Skermanella aerolata. Proteins placed by automatic annotation (unreviewed entries).

Sub-pathway: L-homocysteine from O-succinyl-L-homoserine
Step 1 of 1. Genes: metZ (SAE02_25880, A0A512DQI8)
  O-succinyl-L-homoserine + hydrogen sulfide = L-homocysteine + succinate [RHEA:27826]

Sub-pathway: L-homoserine from L-aspartate
Step 1 of 3: aspartate kinase (EC 2.7.2.4). Genes: SAE02_48320 (A0A512DW35)
  L-aspartate + ATP = 4-phospho-L-aspartate + ADP [RHEA:23776]
Step 2 of 3: aspartate-semialdehyde dehydrogenase (EC 1.2.1.11). Genes: asd (SAE02_37800, A0A512DT38)
  L-aspartate 4-semialdehyde + phosphate + NADP(+) = 4-phospho-L-aspartate + NADPH + H(+) [RHEA:24284]

Sub-pathway: L-methionine from L-homocysteine (MetH route)
Step 1 of 1: methionine synthase (EC 2.1.1.13). Genes: SAE02_43640 (A0A512DUT8)
  (6S)-5-methyl-5,6,7,8-tetrahydrofolate + L-homocysteine = (6S)-5,6,7,8-tetrahydrofolate + L-methionine [RHEA:11172]

Sub-pathway: O-acetyl-L-homoserine from L-homoserine
Step 1 of 1: homoserine O-acetyltransferase (EC 2.3.1.31). Genes: metX_2 (SAE02_30390, A0A512DQY1)
  L-homoserine + acetyl-CoA = O-acetyl-L-homoserine + CoA [RHEA:13701]

Not placed at a step:
Other members. Genes: SAE02_06110 (A0A512DJ06)

Pathway: L-methionine biosynthesis via de novo pathway (amino-acid biosynthesis) in Skermanella aerolata.
